One subsystem of KBase model GCF_000025325.1, a genome-scale metabolic model of Haloterrigena turkmenica DSM 5511: 8 reactions and 7 genes.
The model file names no subsystems; reactions are grouped by the subsystem or pathway that their identifiers have in BiGG, VMH, KEGG or MetaCyc, so a group may be only a fragment of its pathway.

- H2O + Acetyl-CoA + 3-Methyl-2-oxobutanoate -> CoA + H+ + 2-Isopropylmalate in the cytosol. acetyl-CoA:3-methyl-2-oxobutanoate C-acetyltransferase (thioester-hydrolysing, carboxymethyl-forming) (EC 2.3.3.13, 4.1.3.12), encoded by HTUR_RS12290 and HTUR_RS13675. KEGG R01213.
- 2-Isopropylmalate <-> H2O + 2-Isopropylmaleate in the cytosol. 2-Isopropylmalate hydro-lyase (EC 4.2.1.33), encoded by leuD [HTUR_RS13645] or leuC [HTUR_RS13650] or (leuC [HTUR_RS13650] and leuD [HTUR_RS13645]). KEGG R03968.
- 3-Isopropylmalate <-> H2O + 2-Isopropylmaleate in the cytosol. 3-Isopropylmalate hydro-lyase (EC 4.2.1.33), encoded by leuD [HTUR_RS13645] or leuC [HTUR_RS13650] or (leuC [HTUR_RS13650] and leuD [HTUR_RS13645]). KEGG R04001.
- 2-Aceto-2-hydroxybutanoate <-> (R)-3-Hydroxy-3-methyl-2-oxopentanoate in the cytosol. (S)-2-Aceto-2-hydroxybutanoate:NADP+ oxidoreductase (isomerizing) (EC 1.1.1.86, 5.4.99.3), encoded by ilvC [HTUR_RS13660]. KEGG R05069.
- NADP + 2,3-Dihydroxy-3-methylvalerate <-> NADPH + H+ + (R)-3-Hydroxy-3-methyl-2-oxopentanoate in the cytosol. (R)-2,3-Dihydroxy-3-methylpentanoate:NADP+ oxidoreductase (isomerizing) (EC 1.1.1.86), encoded by ilvC [HTUR_RS13660]. KEGG R05068.
- NAD + 3-Isopropylmalate <-> NADH + H+ + 2-isopropyl-3-oxosuccinate in the cytosol. 3-Isopropylmalate:NAD+ oxidoreductase (EC 1.1.1.85), encoded by leuB [HTUR_RS13635]. KEGG R04426.
- 2,3-Dihydroxy-3-methylvalerate -> H2O + 3MOP in the cytosol. (R)-2,3-Dihydroxy-3-methylpentanoate hydro-lyase (EC 4.2.1.9), encoded by ilvD [HTUR_RS10405]. KEGG R05070.
- NADP + 2,3-Dihydroxy-isovalerate <-> NADPH + H+ + 2-Oxo-3-hydroxyisovalerate in the cytosol. (R)-2,3-Dihydroxy-3-methylbutanoate:NADP+ oxidoreductase (isomerizing) (EC 1.1.1.86), encoded by ilvC [HTUR_RS13660]. KEGG R04440.

Genes: HTUR_RS12290, HTUR_RS13675, ilvC, leuD, leuC, leuB, ilvD

Subsystem: Valine, leucine and isoleucine biosynthesis